MapMan bin: Photosynthesis > photophosphorylation > linear electron flow > ferredoxin electron carrier activities > non-NADP-reduction-targeted ferredoxin (FdC)
Species: Asparagus officinalis
Database: MapMan bin assignment (PLAZA 5.0)
Identifier: 1.1.5.1.2
Parent bin: Photosynthesis > photophosphorylation > linear electron flow > ferredoxin electron carrier activities

Genes assigned to this bin (1):
- evm.TU.AsparagusV1_07.1039.V1.1
